Metabolic network rhea_ARATH of Arabidopsis thaliana (Mouse-ear cress): one group of reactions.

- AMP + NH4(+) <=> adenosine 5'-phosphoramidate + H2O [generic compartment 1]. Genes: FHIT

Group: Hydrolases: acting on phosphorus-nitrogen bonds (EC 3.9)
